# Phosphotransferase system (PTS) - Streptomyces explomaris
KEGG pathway sexp02060
Organism: Streptomyces explomaris (Prokaryotes > Bacteria > Actinomycetota > Streptomyces)
Genes are placed on KEGG's reference pathway by orthology. The organism may not use every step.
Only part of this genome's gene assignments is listed here.
Class: Environmental Information Processing > Membrane transport

Interactions and regulation (reference wiring, genes placed by orthology)
D-Glucose is linked to SLV14_006858 [crr] (relation type not given).
SLV14_006858 [crr] is linked to D-Glucose 6-phosphate (relation type not given).
pfkB is linked to beta-D-Fructose 1,6-bisphosphate (relation type not given).
Maltose/D-Glucose is linked to SLV14_006858 [crr] (relation type not given).
SLV14_006858 [crr] is linked to Maltose 6'-phosphate/D-Glucose 6-phosphate (relation type not given).
Arbutin/Salicin/Cellobiose is linked to SLV14_006858 [crr] (relation type not given).
SLV14_006858 [crr] is linked to Arbutin 6-phosphate/Salicin 6-phosphate/6-Phospho-beta-D-glucosyl-(1,4)-D-glucose (relation type not given).
alpha,alpha-Trehalose is linked to SLV14_006858 [crr] (relation type not given).
SLV14_006858 [crr] is linked to alpha,alpha'-Trehalose 6-phosphate (relation type not given).
N-Acetylmuramate is linked to SLV14_006858 [crr] (relation type not given).
SLV14_006858 [crr] is linked to N-Acetylmuramic acid 6-phosphate (relation type not given).

Genes
pfkB (SLV14_004709): 1-phosphofructokinase [K00882; EC 2.7.1.56]
SLV14_004710: fructose-specific PTS transporter subunit EIIC [K02770; EC 2.7.1.202]
SLV14_006858: PTS glucose transporter subunit IIA [K02777; EC 2.7.1.-]
ptsP (SLV14_006857): phosphoenolpyruvate-protein phosphotransferase (PTS system enzyme I) [K08483; EC 2.7.3.9]
